Organism: Gluconacetobacter tumulicola. Proteins placed by automatic annotation (unreviewed entries).

Sub-pathway: glutaryl-CoA from L-lysine
Step 6 of 6: dihydrolipoyllysine-residue succinyltransferase (EC 2.3.1.61). Genes: odhB (HLH29_04535, A0A7W4JBZ2)
  N(6)-[(R)-dihydrolipoyl]-L-lysyl-[protein] + succinyl-CoA = N(6)-[(R)-S(8)-succinyldihydrolipoyl]-L-lysyl-[protein] + CoA [RHEA:15213]

Pathway: L-lysine degradation via saccharopine pathway (amino-acid degradation) in Gluconacetobacter tumulicola.
